Organism: Chryseobacterium takakiae. Proteins placed by automatic annotation (unreviewed entries).

Sub-pathway: malonyl-CoA from acetyl-CoA
Step 1 of 1: biotin carboxylase (EC 6.3.4.14). Genes: SAMN05444408_10253 (A0A1M4UEC1)
  N(6)-biotinyl-L-lysyl-[protein] + hydrogencarbonate + ATP = N(6)-carboxybiotinyl-L-lysyl-[protein] + ADP + phosphate + H(+) [RHEA:13501]
Step 1 of 1: acetyl-CoA carboxytransferase (EC 2.1.3.15). Genes: accA (SAMN05444408_10244, A0A1M4UDC5), accD (SAMN05444408_108185, A0A1M4YT47)
  N(6)-carboxybiotinyl-L-lysyl-[protein] + acetyl-CoA = N(6)-biotinyl-L-lysyl-[protein] + malonyl-CoA [RHEA:54728]

Pathway: malonyl-CoA biosynthesis (lipid metabolism) in Chryseobacterium takakiae.
